A KEGG organism pathway
Organism: Micromonospora cathayae (Prokaryotes > Bacteria > Actinomycetota > Micromonospora)
The steps and any description are KEGG's general ones. This genome's genes are matched to them by orthology.
Only part of this genome's gene assignments is listed here.

Reaction sequence 1 (genes listed for only part of it):
(1) UDP => dUDP. Reaction R02018.
(2) dUDP <=> dUTP. ATP + dUDP <=> ADP + dUTP (R02331, EC 2.7.4.6). Catalysed by nucleoside-diphosphate kinase: ndk (PVK37_31240).
(3) dUTP => dUMP. dUTP + H2O <=> dUMP + Diphosphate (R02100, EC 3.6.1.23). Catalysed by dUTP diphosphatase: dut (PVK37_15015).
(4) dUMP => dTMP. 5,10-Methylenetetrahydrofolate + dUMP + NADPH + H+ <=> Tetrahydrofolate + dTMP + NADP+ (R06613, EC 2.1.1.148). Catalysed by thymidylate synthase (FAD): thyX (PVK37_14545).
(5) dTMP => dTDP. Reaction R02094.
(6) dTDP <=> dTTP. ATP + dTDP <=> ADP + dTTP (R02093, EC 2.7.4.6). Catalysed by nucleoside-diphosphate kinase: ndk.

Reaction sequence 2 (genes listed for only part of it):
(1) UMP <=> UDP. ATP + UMP <=> ADP + UDP (R00158, EC 2.7.4.22). Catalysed by uridylate kinase: pyrH (PVK37_14145).
(2) UDP <=> UTP. ATP + UDP <=> ADP + UTP (R00156, EC 2.7.4.6). Catalysed by nucleoside-diphosphate kinase: ndk.
(3) UTP => CTP. Reaction R00571 or R00573.
(4) CTP <=> CDP. ATP + CDP <=> ADP + CTP (R00570, EC 2.7.4.6). Catalysed by nucleoside-diphosphate kinase: ndk.

Further reactions:
L-Glutamine => Carbamoyl phosphate. 2 ATP + L-Glutamine + HCO3- + H2O <=> 2 ADP + Orthophosphate + L-Glutamate + Carbamoyl phosphate (R00575, EC 6.3.5.5). Catalysed by carbamoyl-phosphate synthase large subunit: carB (PVK37_17700); carbamoyl-phosphate synthase small subunit: carA (PVK37_17695).
Orotate + 5-Phospho-alpha-D-ribose 1-diphosphate <=> Orotidine 5'-phosphate. Orotidine 5'-phosphate + Diphosphate <=> Orotate + 5-Phospho-alpha-D-ribose 1-diphosphate (R01870, EC 2.4.2.10). Catalysed by orotate phosphoribosyltransferase: pyrE (PVK37_06920).
Orotidine 5'-phosphate => UMP. Orotidine 5'-phosphate <=> UMP + CO2 (R00965, EC 4.1.1.23). Catalysed by orotidine-5'-phosphate decarboxylase: pyrF (PVK37_17715).
Uracil => UMP. UMP + Diphosphate <=> Uracil + 5-Phospho-alpha-D-ribose 1-diphosphate (R00966, EC 2.4.2.9). Catalysed by uracil phosphoribosyltransferase: upp (PVK37_10550); pyrimidine operon attenuation protein / uracil phosphoribosyltransferase: pyrR (PVK37_17680).
Deoxyuridine <=> Uracil. Deoxyuridine + Orthophosphate <=> Uracil + 2-Deoxy-D-ribose 1-phosphate (R02484, EC 2.4.2.4). Catalysed by thymidine phosphorylase: PVK37_10430.
Thymidine <=> Thymine + 2-Deoxy-D-ribose 1-phosphate. Thymidine + Orthophosphate <=> Thymine + 2-Deoxy-D-ribose 1-phosphate (R01570, EC 2.4.2.4). Catalysed by thymidine phosphorylase: PVK37_10430.
CMP <=> CDP. ATP + CMP <=> ADP + CDP (R00512, EC 2.7.4.25). Catalysed by CMP/dCMP kinase: cmk (PVK37_00915).
dCDP <=> dCTP. ATP + dCDP <=> ADP + dCTP (R02326, EC 2.7.4.6). Catalysed by nucleoside-diphosphate kinase: ndk.
dCMP <=> dCDP. ATP + dCMP <=> ADP + dCDP (R01665, EC 2.7.4.25). Catalysed by CMP/dCMP kinase: cmk.
2'-Deoxy-5-hydroxymethylcytidine-5'-diphosphate => 2'-Deoxy-5-hydroxymethylcytidine-5'-triphosphate. 2'-Deoxy-5-hydroxymethylcytidine-5'-diphosphate + ATP <=> 2'-Deoxy-5-hydroxymethylcytidine-5'-triphosphate + ADP (R00139, EC 2.7.4.6). Catalysed by nucleoside-diphosphate kinase: ndk.
Deoxycytidine => Deoxyuridine. Deoxycytidine + H2O <=> Deoxyuridine + Ammonia (R02485, EC 3.5.4.5). Catalysed by cytidine deaminase: PVK37_16465.
dCTP => dUTP. dCTP + H2O <=> dUTP + Ammonia (R02325, EC 3.5.4.13). Catalysed by dCTP deaminase: dcd (PVK37_06645).
Cytidine => Uridine. Cytidine + H2O <=> Uridine + Ammonia (R01878, EC 3.5.4.5). Catalysed by cytidine deaminase: PVK37_16465.

The pathway described above: Pyrimidine metabolism - Micromonospora cathayae
KEGG pathway mcay00240
Class: Metabolism > Nucleotide metabolism

Modules complete in this genome:
Pyrimidine deoxyribonucleotide biosynthesis, UDP => dTTP (M00938)
